Achn118321 targets (part 1 of 3)
Actinidia chinensis, PlantRegMap

Method: promoter scan with the factor's binding motif, no further support

Genes with the motif in their promoter (5337):
Achn000011, Achn000121, Achn000171, Achn000401, Achn000801, Achn000941, Achn000971, Achn001031, Achn001071, Achn001241, Achn001301, Achn001351, Achn001471, Achn001491, Achn001571, Achn001791, Achn001951, Achn001961, Achn001971, Achn002021, Achn002231, Achn002301, Achn002341, Achn002401, Achn002481,
Achn002511, Achn002641, Achn002701, Achn003011, Achn003211, Achn003331, Achn003371, Achn003381, Achn003611, Achn003621, Achn003641, Achn003651, Achn003691, Achn003791, Achn003821, Achn003831, Achn003851, Achn003871, Achn003971, Achn003991, Achn004041, Achn004081, Achn004321, Achn004331, Achn004521,
Achn004721, Achn004731, Achn004801, Achn004881, Achn004971, Achn005081, Achn005111, Achn005121, Achn005171, Achn005291, Achn005301, Achn005321, Achn005361, Achn005411, Achn005551, Achn005661, Achn005681, Achn005761, Achn005811, Achn005851, Achn005951, Achn005961, Achn005981, Achn006121, Achn006151,
Achn006201, Achn006221, Achn006261, Achn006321, Achn006331, Achn006451, Achn006541, Achn006601, Achn006681, Achn006701, Achn006721, Achn006851, Achn006941, Achn007011, Achn007041, Achn007111, Achn007131, Achn007171, Achn007181, Achn007211, Achn007221, Achn007251, Achn007261, Achn007281, Achn007411,
Achn007421, Achn007431, Achn007481, Achn007511, Achn007541, Achn007581, Achn007611, Achn007681, Achn007691, Achn007721, Achn007731, Achn007801, Achn007941, Achn008121, Achn008331, Achn008341, Achn008591, Achn008711, Achn008941, Achn008971, Achn008981, Achn009181, Achn009191, Achn009211, Achn009371,
Achn009501, Achn009581, Achn009751, Achn009841, Achn009881, Achn009931, Achn009991, Achn010001, Achn010031, Achn010131, Achn010141, Achn010281, Achn010351, Achn010371, Achn010401, Achn010461, Achn010501, Achn010531, Achn010601, Achn010691, Achn010731, Achn010821, Achn010871, Achn010921, Achn010991,
Achn011041, Achn011091, Achn011181, Achn011431, Achn011441, Achn011511, Achn011561, Achn011651, Achn011711, Achn011781, Achn011831, Achn012051, Achn012151, Achn012211, Achn012241, Achn012321, Achn012331, Achn012411, Achn012461, Achn012561, Achn012601, Achn012731, Achn012841, Achn012851, Achn012861,
Achn012921, Achn012991, Achn013171, Achn013181, Achn013291, Achn013301, Achn013391, Achn013421, Achn013451, Achn013641, Achn013781, Achn013791, Achn013811, Achn013981, Achn014081, Achn014131, Achn014141, Achn014211, Achn014221, Achn014331, Achn014351, Achn014361, Achn014431, Achn014481, Achn014521,
Achn014671, Achn014701, Achn014741, Achn014751, Achn014901, Achn014941, Achn014981, Achn015031, Achn015051, Achn015091, Achn015131, Achn015341, Achn015361, Achn015471, Achn015531, Achn015551, Achn015581, Achn015601, Achn015641, Achn015651, Achn015711, Achn015771, Achn015801, Achn015811, Achn015961,
Achn016081, Achn016211, Achn016221, Achn016251, Achn016311, Achn016391, Achn016451, Achn016501, Achn016521, Achn016671, Achn016771, Achn016861, Achn016871, Achn016941, Achn017001, Achn017031, Achn017101, Achn017201, Achn017221, Achn017311, Achn017321, Achn017391, Achn017411, Achn017461, Achn017511,
Achn017551, Achn017621, Achn017711, Achn017791, Achn017881, Achn017901, Achn018091, Achn018101, Achn018181, Achn018261, Achn018281, Achn018311, Achn018501, Achn018521, Achn018581, Achn018631, Achn018761, Achn018851, Achn018871, Achn018991, Achn019001, Achn019021, Achn019031, Achn019181, Achn019311,
Achn019431, Achn019551, Achn019591, Achn019871, Achn019881, Achn019891, Achn020671, Achn020731, Achn020751, Achn020821, Achn020991, Achn021241, Achn021251, Achn021321, Achn021391, Achn021521, Achn021541, Achn021581, Achn021601, Achn021611, Achn021811, Achn021871, Achn021951, Achn021961, Achn022201,
Achn022301, Achn022311, Achn022491, Achn022751, Achn022771, Achn022801, Achn022931, Achn022981, Achn023281, Achn023301, Achn023371, Achn023381, Achn023491, Achn023661, Achn023681, Achn023711, Achn023741, Achn023761, Achn023801, Achn023821, Achn023851, Achn023861, Achn023951, Achn023991, Achn024051,
Achn024081, Achn024131, Achn024161, Achn024231, Achn024301, Achn024361, Achn024381, Achn024391, Achn024411, Achn024511, Achn024651, Achn024741, Achn024771, Achn024931, Achn025011, Achn025031, Achn025091, Achn025161, Achn025171, Achn025181, Achn025201, Achn025531, Achn025571, Achn025661, Achn025841,
Achn025851, Achn026161, Achn026231, Achn026241, Achn026271, Achn026461, Achn026471, Achn026521, Achn026691, Achn026721, Achn026751, Achn026781, Achn026851, Achn026891, Achn026941, Achn027081, Achn027091, Achn027101, Achn027141, Achn027251, Achn027361, Achn027391, Achn027441, Achn027461, Achn027811,
Achn027891, Achn028041, Achn028061, Achn028071, Achn028291, Achn028331, Achn028341, Achn028461, Achn028531, Achn028571, Achn028671, Achn028691, Achn028751, Achn028781, Achn028791, Achn028801, Achn028821, Achn028881, Achn028901, Achn028911, Achn029111, Achn029131, Achn029161, Achn029231, Achn029241,
Achn029371, Achn029421, Achn029431, Achn029471, Achn029521, Achn029761, Achn029821, Achn029831, Achn029841, Achn029901, Achn029941, Achn030051, Achn030101, Achn030281, Achn030391, Achn030541, Achn030551, Achn030671, Achn030761, Achn030781, Achn030831, Achn030911, Achn031091, Achn031251, Achn031281,
Achn031321, Achn031361, Achn031441, Achn031531, Achn031601, Achn031721, Achn031741, Achn031771, Achn031791, Achn031811, Achn031921, Achn031971, Achn031981, Achn032031, Achn032111, Achn032191, Achn032321, Achn032421, Achn032491, Achn032681, Achn032691, Achn032921, Achn032931, Achn033011, Achn033101,
Achn033161, Achn033171, Achn033241, Achn033401, Achn033491, Achn033571, Achn033611, Achn033631, Achn033781, Achn033851, Achn033921, Achn034091, Achn034121, Achn034131, Achn034331, Achn034491, Achn034521, Achn034571, Achn034661, Achn034681, Achn034761, Achn034841, Achn034901, Achn034991, Achn035001,
Achn035011, Achn035041, Achn035051, Achn035101, Achn035111, Achn035131, Achn035151, Achn035311, Achn035341, Achn035391, Achn035491, Achn035601, Achn035681, Achn035701, Achn035751, Achn035761, Achn035771, Achn035781, Achn035981, Achn036181, Achn036341, Achn036371, Achn036561, Achn036681, Achn036721,
Achn036741, Achn036781, Achn036831, Achn036861, Achn036931, Achn036951, Achn036961, Achn036981, Achn036991, Achn037071, Achn037141, Achn037201, Achn037211, Achn037261, Achn037561, Achn037571, Achn037651, Achn037671, Achn037751, Achn037841, Achn037901, Achn038021, Achn038041, Achn038101, Achn038121,
Achn038151, Achn038271, Achn038321, Achn038421, Achn038451, Achn038491, Achn038541, Achn038621, Achn038641, Achn038701, Achn038711, Achn038841, Achn038901, Achn038951, Achn038971, Achn039161, Achn039291, Achn039321, Achn039371, Achn039501, Achn039651, Achn039681, Achn039801, Achn039951, Achn040041,
Achn040201, Achn040291, Achn040371, Achn040411, Achn040521, Achn040561, Achn040591, Achn040641, Achn040671, Achn040731, Achn040761, Achn041281, Achn041291, Achn041311, Achn041361, Achn041651, Achn041791, Achn041811, Achn041831, Achn041861, Achn042031, Achn042171, Achn042261, Achn042351, Achn042451,
Achn042511, Achn042521, Achn042541, Achn042671, Achn042681, Achn042721, Achn042821, Achn042871, Achn042911, Achn043071, Achn043171, Achn043191, Achn043221, Achn043231, Achn043281, Achn043361, Achn043371, Achn043531, Achn043811, Achn043861, Achn043951, Achn044071, Achn044131, Achn044161, Achn044201,
Achn044321, Achn044341, Achn044451, Achn044461, Achn044661, Achn044681, Achn044721, Achn044761, Achn044791, Achn044861, Achn045061, Achn045151, Achn045181, Achn045341, Achn045361, Achn045411, Achn045651, Achn045671, Achn045681, Achn045691, Achn045741, Achn045761, Achn045811, Achn045861, Achn045921,
Achn045971, Achn045981, Achn046191, Achn046281, Achn046391, Achn046401, Achn046411, Achn046441, Achn046541, Achn046551, Achn046601, Achn046671, Achn046681, Achn046711, Achn047001, Achn047121, Achn047291, Achn047421, Achn047441, Achn047461, Achn047471, Achn047511, Achn047581, Achn047671, Achn047681,
Achn047741, Achn047791, Achn047891, Achn047931, Achn047971, Achn048071, Achn048121, Achn048201, Achn048241, Achn048251, Achn048261, Achn048291, Achn048461, Achn048501, Achn048541, Achn048601, Achn048641, Achn048651, Achn048691, Achn048911, Achn048941, Achn049011, Achn049271, Achn049311, Achn049321,
Achn049351, Achn049371, Achn049381, Achn049461, Achn049551, Achn049561, Achn049591, Achn049601, Achn049611, Achn049661, Achn049741, Achn049881, Achn049911, Achn050091, Achn050181, Achn050211, Achn050291, Achn050311, Achn050341, Achn050411, Achn050431, Achn050441, Achn050541, Achn050561, Achn050581,
Achn050601, Achn050671, Achn050731, Achn050861, Achn050911, Achn051001, Achn051131, Achn051141, Achn051341, Achn051371, Achn051561, Achn051571, Achn051601, Achn051641, Achn051721, Achn051831, Achn051851, Achn051931, Achn052081, Achn052091, Achn052131, Achn052261, Achn052291, Achn052411, Achn052421,
Achn052481, Achn052611, Achn052661, Achn052711, Achn053011, Achn053141, Achn053161, Achn053181, Achn053191, Achn053211, Achn053271, Achn053331, Achn053341, Achn053461, Achn053471, Achn053481, Achn053501, Achn053591, Achn053611, Achn053661, Achn053701, Achn053831, Achn053851, Achn053941, Achn054031,
Achn054111, Achn054181, Achn054241, Achn054261, Achn054441, Achn054451, Achn054521, Achn054551, Achn054611, Achn054701, Achn054721, Achn054811, Achn054841, Achn054941, Achn055151, Achn055161, Achn055171, Achn055221, Achn055271, Achn055381, Achn055411, Achn055431, Achn055451, Achn055481, Achn055501,
Achn055521, Achn055531, Achn055571, Achn055601, Achn055681, Achn055691, Achn055801, Achn055811, Achn055971, Achn056021, Achn056081, Achn056341, Achn056551, Achn056621, Achn056631, Achn056661, Achn056801, Achn056931, Achn056981, Achn057051, Achn057131, Achn057171, Achn057191, Achn057231, Achn057251,
Achn057291, Achn057301, Achn057351, Achn057661, Achn057691, Achn057701, Achn057771, Achn057911, Achn058151, Achn058421, Achn058441, Achn058521, Achn058541, Achn058571, Achn058961, Achn059001, Achn059011, Achn059021, Achn059171, Achn059511, Achn059651, Achn059731, Achn059811, Achn059941, Achn060001,
Achn060081, Achn060091, Achn060121, Achn060191, Achn060231, Achn060381, Achn060391, Achn060441, Achn060461, Achn060521, Achn060561, Achn060571, Achn060741, Achn060801, Achn060811, Achn060851, Achn060941, Achn060981, Achn061051, Achn061171, Achn061291, Achn061321, Achn061431, Achn061521, Achn061591,
Achn061611, Achn061621, Achn061751, Achn062011, Achn062091, Achn062151, Achn062161, Achn062241, Achn062301, Achn062431, Achn062511, Achn062601, Achn062821, Achn062881, Achn062891, Achn063001, Achn063011, Achn063121, Achn063181, Achn063211, Achn063231, Achn063401, Achn063421, Achn063461, Achn063471,
Achn063491, Achn063621, Achn063771, Achn063811, Achn063941, Achn063971, Achn064081, Achn064091, Achn064141, Achn064261, Achn064381, Achn064401, Achn064431, Achn064511, Achn064581, Achn064611, Achn064671, Achn064761, Achn064771, Achn064801, Achn064891, Achn064921, Achn064991, Achn065001, Achn065011,
Achn065031, Achn065101, Achn065131, Achn065151, Achn065171, Achn065241, Achn065301, Achn066011, Achn066031, Achn066141, Achn066271, Achn066281, Achn066311, Achn066361, Achn066471, Achn066541, Achn066571, Achn066681, Achn066721, Achn066741, Achn066771, Achn066831, Achn066901, Achn067001, Achn067021,
Achn067031, Achn067081, Achn067111, Achn067121, Achn067131, Achn067151, Achn067211, Achn067251, Achn067261, Achn067351, Achn067381, Achn067431, Achn067481, Achn067541, Achn067591, Achn067821, Achn067831, Achn067891, Achn068121, Achn068131, Achn068161, Achn068231, Achn068291, Achn068301, Achn068331,
Achn068371, Achn068411, Achn068471, Achn068481, Achn068521, Achn068591, Achn068621, Achn068631, Achn068651, Achn068721, Achn068791, Achn068841, Achn068981, Achn069091, Achn069251, Achn069291, Achn069371, Achn069401, Achn069711, Achn069741, Achn069801, Achn069831, Achn069841, Achn069851, Achn069861,
Achn069901, Achn069991, Achn070151, Achn070181, Achn070291, Achn070331, Achn070421, Achn070441, Achn070451, Achn070501, Achn070511, Achn070581, Achn070691, Achn070751, Achn070851, Achn070941, Achn070951, Achn070981, Achn071061, Achn071071, Achn071301, Achn071531, Achn071571, Achn071611, Achn071751,
Achn071991, Achn072091, Achn072101, Achn072151, Achn072371, Achn072421, Achn072451, Achn072671, Achn072711, Achn072821, Achn072831, Achn072891, Achn073011, Achn073021, Achn073031, Achn073111, Achn073291, Achn073341, Achn073351, Achn073611, Achn073681, Achn073711, Achn073721, Achn073741, Achn073761,
Achn073821, Achn073831, Achn073981, Achn074221, Achn074261, Achn074281, Achn074511, Achn074541, Achn074611, Achn074841, Achn074911, Achn074921, Achn075051, Achn075201, Achn075231, Achn075301, Achn075431, Achn075611, Achn075631, Achn075661, Achn075711, Achn075731, Achn075831, Achn075921, Achn076031,
Achn076171, Achn076211, Achn076251, Achn076271, Achn076381, Achn076441, Achn076541, Achn076591, Achn076601, Achn076611, Achn076661, Achn076821, Achn076891, Achn077031, Achn077091, Achn077191, Achn077211, Achn077271, Achn077321, Achn077351, Achn077401, Achn077421, Achn077461, Achn077501, Achn077561,
Achn077571, Achn077581, Achn077601, Achn077631, Achn077641, Achn077681, Achn077871, Achn078011, Achn078031, Achn078081, Achn078161, Achn078181, Achn078331, Achn078411, Achn078451, Achn078511, Achn078521, Achn078581, Achn078631, Achn078661, Achn078671, Achn078681, Achn078731, Achn078931, Achn078981,
Achn079031, Achn079231, Achn079311, Achn079351, Achn079421, Achn079491, Achn079671, Achn079721, Achn079771, Achn079781, Achn079841, Achn080051, Achn080131, Achn080141, Achn080231, Achn080321, Achn080441, Achn080511, Achn080571, Achn080581, Achn080651, Achn080661, Achn080691, Achn080781, Achn080821,
Achn081111, Achn081371, Achn081521, Achn081591, Achn081621, Achn081871, Achn081991, Achn082021, Achn082031, Achn082081, Achn082151, Achn082281, Achn082391, Achn082431, Achn082461, Achn082491, Achn082531, Achn082571, Achn082611, Achn082691, Achn082751, Achn082771, Achn082901, Achn083071, Achn083211,
Achn083221, Achn083231, Achn083371, Achn083381, Achn083461, Achn083501, Achn083511, Achn083571, Achn083631, Achn083691, Achn083701, Achn083711, Achn083751, Achn083781, Achn083911, Achn083951, Achn083991, Achn084001, Achn084041, Achn084071, Achn084181, Achn084241, Achn084291, Achn084611, Achn084621,
Achn084841, Achn084881, Achn084971, Achn085031, Achn085061, Achn085091, Achn085211, Achn085341, Achn085421, Achn085541, Achn085551, Achn085591, Achn085701, Achn085731, Achn085791, Achn085921, Achn086331, Achn086351, Achn086361, Achn086661, Achn086671, Achn086721, Achn086731, Achn086891, Achn086941,
Achn087001, Achn087021, Achn087041, Achn087061, Achn087201, Achn087281, Achn087411, Achn087431, Achn087441, Achn087481, Achn087571, Achn087581, Achn087611, Achn087721, Achn087741, Achn087851, Achn087861, Achn087961, Achn088011, Achn088031, Achn088161, Achn088431, Achn088451, Achn088571, Achn088661,
Achn088711, Achn088871, Achn089021, Achn089051, Achn089121, Achn089181, Achn089191, Achn089421, Achn089471, Achn089491, Achn089541, Achn089561, Achn089631, Achn089731, Achn089961, Achn090061, Achn090091, Achn090101, Achn090411, Achn090531, Achn090661, Achn090751, Achn090881, Achn091151, Achn091181,
Achn091231, Achn091261, Achn091271, Achn091311, Achn091541, Achn091611, Achn091651, Achn091671, Achn091741, Achn091781, Achn092031, Achn092071, Achn092221, Achn092331, Achn092341, Achn092421, Achn092461, Achn092611, Achn092691, Achn092711, Achn092851, Achn093111, Achn093201, Achn093211, Achn093421,
Achn093481, Achn093631, Achn093741, Achn093751, Achn093851, Achn093881, Achn093891, Achn093921, Achn093951, Achn093961, Achn094001, Achn094061, Achn094121, Achn094141, Achn094151, Achn094181, Achn094191, Achn094281, Achn094301, Achn094311, Achn094321, Achn094361, Achn094451, Achn094571, Achn094671,
Achn094741, Achn094771, Achn094921, Achn095091, Achn095181, Achn095191, Achn095221, Achn095281, Achn095371, Achn095501, Achn095531, Achn095551, Achn095591, Achn096011, Achn096071, Achn096191, Achn096211, Achn096221, Achn096361, Achn096501, Achn096511, Achn096541, Achn096631, Achn096661, Achn096731,
Achn096741, Achn096751, Achn096841, Achn096911, Achn096921, Achn097031, Achn097081, Achn097321, Achn097401, Achn097491, Achn097581, Achn097601, Achn097611, Achn097821, Achn097851, Achn097871, Achn097931, Achn098061, Achn098101, Achn098141, Achn098161, Achn098281, Achn098341, Achn098381, Achn098391,
Achn098401, Achn098421, Achn098461, Achn098491, Achn098731, Achn098761, Achn098811, Achn098831, Achn098841, Achn098901, Achn098911, Achn098971, Achn099001, Achn099171, Achn099431, Achn099451, Achn099501, Achn099581, Achn099731, Achn100041, Achn100111, Achn100321, Achn100511, Achn100721, Achn100891,
Achn100961, Achn100971, Achn101031, Achn101231, Achn101681, Achn101831, Achn102081, Achn102151, Achn102161, Achn102211, Achn102271, Achn102341, Achn102511, Achn102521, Achn102591, Achn102681, Achn102991, Achn103101, Achn103111, Achn103201, Achn103401, Achn103581, Achn103591, Achn103631, Achn103721,
Achn103731, Achn103871, Achn103881, Achn103901, Achn103921, Achn103941, Achn104141, Achn104261, Achn104411, Achn104551, Achn104561, Achn104831, Achn105091, Achn105101, Achn105131, Achn105141, Achn105211, Achn105431, Achn105521, Achn105541, Achn105861, Achn105871, Achn105881, Achn105921, Achn106201,
Achn106251, Achn106331, Achn106371, Achn106461, Achn106491, Achn106641, Achn106731, Achn106761, Achn106831, Achn106891, Achn106941, Achn107001, Achn107021, Achn107081, Achn107101, Achn107111, Achn107241, Achn107311, Achn107521, Achn107551, Achn107581, Achn107601, Achn107631, Achn107701, Achn107801,
Achn107831, Achn107881, Achn108001, Achn108021, Achn108111, Achn108141, Achn108201, Achn108331, Achn108341, Achn108401, Achn108421, Achn108451, Achn108541, Achn108651, Achn108691, Achn108701, Achn108711, Achn108801, Achn108831, Achn108861, Achn108921, Achn109111, Achn109281, Achn109331, Achn109371,
Achn109451, Achn109491, Achn109571, Achn109721, Achn109801, Achn109941, Achn110251, Achn110311, Achn110341, Achn110411, Achn110471, Achn110521, Achn110591, Achn110701, Achn110751, Achn110781, Achn110791, Achn110841, Achn110851, Achn110861, Achn110971, Achn111011, Achn111031, Achn111041, Achn111081,
Achn111141, Achn111301, Achn111321, Achn111341, Achn111351, Achn111381, Achn111581, Achn111651, Achn111741, Achn111751, Achn111781, Achn111801, Achn111861, Achn112061, Achn112181, Achn112231, Achn112281, Achn112501, Achn112551, Achn112771, Achn112781, Achn113191, Achn113201, Achn113231, Achn113331,
Achn113371, Achn113401, Achn113481, Achn113701, Achn113711, Achn113841, Achn113861, Achn113921, Achn113931, Achn113991, Achn114061, Achn114191, Achn114281, Achn114291, Achn114301, Achn114311, Achn114351, Achn114361, Achn114441, Achn114521, Achn114551, Achn114561, Achn114591, Achn114661, Achn114731,
Achn114921, Achn114931, Achn115081, Achn115131, Achn115301, Achn115401, Achn115471, Achn115521, Achn115571, Achn115581, Achn115741, Achn115801, Achn115811, Achn115821, Achn116091, Achn116101, Achn116111, Achn116131, Achn116151, Achn116181, Achn116221, Achn116231, Achn116271, Achn116301, Achn116311,
Achn116381, Achn116441, Achn116471, Achn116571, Achn116591, Achn116631, Achn116661, Achn116681, Achn116771, Achn116831, Achn116931, Achn117031, Achn117081, Achn117091, Achn117131, Achn117251, Achn117511, Achn117541, Achn117551, Achn117601, Achn117661, Achn117681, Achn117771, Achn117781, Achn117851,
Achn117991, Achn118011, Achn118061, Achn118071, Achn118091, Achn118191, Achn118201, Achn118251, Achn118391, Achn118411, Achn118741, Achn118911, Achn118941, Achn118991, Achn119181, Achn119251, Achn119291, Achn119301, Achn119331, Achn119441, Achn119651, Achn119711, Achn119731, Achn119741, Achn119791,
Achn119921, Achn120001, Achn120011, Achn120031, Achn120051, Achn120091, Achn120121, Achn120241, Achn120261, Achn120271, Achn120301, Achn120381, Achn120531, Achn120651, Achn120671, Achn120691, Achn120791, Achn120861, Achn120911, Achn121131, Achn121161, Achn121301, Achn121381, Achn121461, Achn121561,
Achn121581, Achn121601, Achn121691, Achn121781, Achn121851, Achn122031, Achn122051, Achn122201, Achn122211, Achn122221, Achn122321, Achn122331, Achn122571, Achn122621, Achn122671, Achn122831, Achn122891, Achn122991, Achn123031, Achn123051, Achn123181, Achn123231, Achn123251, Achn123261, Achn123301,
Achn123441, Achn123591, Achn123781, Achn123791, Achn123811, Achn124021, Achn124041, Achn124051, Achn124131, Achn124211, Achn124281, Achn124341, Achn124391, Achn124401, Achn124441, Achn124641, Achn124661, Achn124721, Achn124811, Achn124861, Achn124961, Achn125161, Achn125181, Achn125271, Achn125301,
Achn125391, Achn125431, Achn125471, Achn125531, Achn125621, Achn125691, Achn125731, Achn125751, Achn125761, Achn125791, Achn125811, Achn125871, Achn125881, Achn125911, Achn125951, Achn126121, Achn126131, Achn126171, Achn126211, Achn126251, Achn126261, Achn126351, Achn126361, Achn126451, Achn126551,
Achn126561, Achn126941, Achn126951, Achn127061, Achn127081, Achn127391, Achn127461, Achn127501, Achn127581, Achn127691, Achn127831, Achn128071, Achn128191, Achn128211, Achn128331, Achn128401, Achn128481, Achn128531, Achn128561, Achn128611, Achn128651, Achn128851, Achn128951, Achn128961, Achn128971,
Achn129071, Achn129251, Achn129261, Achn129311, Achn129321, Achn129331, Achn129341, Achn129451, Achn129481, Achn129511, Achn129531, Achn129541, Achn129601, Achn129721, Achn129831, Achn129891, Achn130101, Achn130121, Achn130141, Achn130211, Achn130221, Achn130271, Achn130351, Achn130371, Achn130381,
Achn130401, Achn130431, Achn130451, Achn130661, Achn131131, Achn131141, Achn131271, Achn131411, Achn131551, Achn131571, Achn131641, Achn131651, Achn131691, Achn131781, Achn131801, Achn131841, Achn131931, Achn131991, Achn132051, Achn132061, Achn132271, Achn132311, Achn132331, Achn132541, Achn132951
